L-proline biosynthesis in Planotetraspora silvatica

Class: Amino-acid biosynthesis. Proteins placed by automatic annotation (unreviewed entries).

Sub-pathway: L-glutamate 5-semialdehyde from L-glutamate
Step 1 of 2: glutamate 5-kinase (EC 2.7.2.11). Genes: proB (Psi02_61090, A0A8J3XQZ5)
  L-glutamate + ATP = L-glutamyl 5-phosphate + ADP [RHEA:14877]
Step 2 of 2: glutamate-5-semialdehyde dehydrogenase (EC 1.2.1.41). Genes: proA (Psi02_61100, A0A8J3XRR1)
  L-glutamate 5-semialdehyde + phosphate + NADP(+) = L-glutamyl 5-phosphate + NADPH + H(+) [RHEA:19541]

Sub-pathway: L-proline from L-glutamate 5-semialdehyde
Step 1 of 1: pyrroline-5-carboxylate reductase (EC 1.5.1.2). Genes: proC (Psi02_19770, A0A8J3UH42)
  L-proline + NAD(+) = (S)-1-pyrroline-5-carboxylate + NADH + 2 H(+) [RHEA:14105]
  L-proline + NADP(+) = (S)-1-pyrroline-5-carboxylate + NADPH + 2 H(+) [RHEA:14109]

Not placed at a step:
Other members. Genes: rocD (Psi02_05420, A0A8J3XPM0)
